Organism: Pseudoroseicyclus tamaricis. Proteins placed by automatic annotation (unreviewed entries).

Sub-pathway: cob(II)yrinate a,c-diamide from precorrin-2 (aerobic route)
Step 9 of 10: hydrogenobyrinic acid a,c-diamide synthase (glutamine-hydrolyzing) (EC 6.3.5.9). Genes: cobB (GZA08_07420, A0A6B2JRI6)
  hydrogenobyrinate + 2 L-glutamine + 2 ATP + 2 H2O = hydrogenobyrinate a,c-diamide + 2 L-glutamate + 2 ADP + 2 phosphate + 2 H(+) [RHEA:12544]

Sub-pathway: cob(II)yrinate a,c-diamide from sirohydrochlorin (anaerobic route)
Step 6 of 10: cobalt-precorrin-5B (C(1))-methyltransferase (EC 2.1.1.195). Genes: cbiD (GZA08_07430, A0A6B2JS38)
  Co-precorrin-5B + S-adenosyl-L-methionine = Co-precorrin-6A + S-adenosyl-L-homocysteine [RHEA:26285]

Sub-pathway: adenosylcobalamin from cob(II)yrinate a,c-diamide
Step 2 of 7: corrinoid adenosyltransferase (EC 2.5.1.17). Genes: cobO (GZA08_13390, A0A6B2JV54)
  2 cob(II)yrinate a,c diamide + reduced [electron-transfer flavoprotein] + 2 ATP = 2 adenosylcob(III)yrinate a,c-diamide + 2 triphosphate + oxidized [electron-transfer flavoprotein] + 3 H(+) [RHEA:11528]
  2 cob(II)alamin + reduced [electron-transfer flavoprotein] + 2 ATP = 2 adenosylcob(III)alamin + 2 triphosphate + oxidized [electron-transfer flavoprotein] + 3 H(+) [RHEA:28671]
Step 2 of 7: corrinoid adenosyltransferase (EC 2.5.1.17). Genes: GZA08_15455 (A0A6B2JV32)
  2 cob(II)alamin + reduced [electron-transfer flavoprotein] + 2 ATP = 2 adenosylcob(III)alamin + 2 triphosphate + oxidized [electron-transfer flavoprotein] + 3 H(+) [RHEA:28671]
  2 cob(II)yrinate a,c diamide + reduced [electron-transfer flavoprotein] + 2 ATP = 2 adenosylcob(III)yrinate a,c-diamide + 2 triphosphate + oxidized [electron-transfer flavoprotein] + 3 H(+) [RHEA:11528]
Step 5 of 7: adenosylcobinamide-phosphate guanylyltransferase (EC 2.7.7.62); adenosylcobinamide kinase (EC 2.7.1.156). Genes: cobU (GZA08_03920, A0A6B2JQ71)
  adenosylcob(III)inamide phosphate + GTP + H(+) = adenosylcob(III)inamide-GDP + diphosphate [RHEA:22712]
  adenosylcob(III)inamide + ATP = adenosylcob(III)inamide phosphate + ADP + H(+) [RHEA:15769]
  adenosylcob(III)inamide + GTP = adenosylcob(III)inamide phosphate + GDP + H(+) [RHEA:15765]
Step 7 of 7: adenosylcobinamide-GDP ribazoletransferase (EC 2.7.8.26). Genes: cobS (GZA08_05330, A0A6B2JYF0)
  alpha-ribazole 5'-phosphate + adenosylcob(III)inamide-GDP = adenosylcob(III)alamin 5'-phosphate + GMP + H(+) [RHEA:23560]
  alpha-ribazole + adenosylcob(III)inamide-GDP = adenosylcob(III)alamin + GMP + H(+) [RHEA:16049]

Not placed at a step:
Other members. Genes: GZA08_00465 (A0A6B2JEU0), GZA08_07435 (A0A6B2JHL9), cobM (GZA08_00445, A0A6B2JLE6), cobJ (GZA08_00450, A0A6B2JN47), cobD (GZA08_00500, A0A6B2JN56), cbiE (GZA08_00460, A0A6B2JN83), cobI (GZA08_00455, A0A6B2JS82), cobQ (GZA08_10570, A0A6B2JT39)

Pathway: adenosylcobalamin biosynthesis (cofactor biosynthesis) in Pseudoroseicyclus tamaricis.
